TCA cycle in Clostridium arbusti SL206
Subsystem of EMBL GEMs Clostridium arbusti SL206, a genome-scale metabolic model of Clostridium arbusti SL206. It holds 3 reactions and 2 genes.
The model file names no subsystems; reactions are grouped by the subsystem or pathway that their identifiers have in BiGG, VMH, KEGG or MetaCyc, so a group may be only a fragment of its pathway.

reaction | equation | compartment | EC | gene rule | PMID
Pyruvate carboxylase | ATP + Bicarbonate + Pyruvate -> ADP + H+ + Oxaloacetate + Phosphate | cytosol | 6.4.1.1 | WP_010235897.1 | -
Pyruvate dehydrogenase (dihydrolipoamide dehydrogenase) reversible | NAD+ + Dihydrolipoamide -> H+ + NADH + Lipoamide | cytosol | 1.8.1.4 | WP_010233665.1 | -
Oxoglutarate dehydrogenase (lipoamide) | 2-Oxoglutarate + H+ + Lipoamide <-> CO2 + S Succinyldihydrolipoamide | cytosol | 1.2.4.2 | - | -